Organism: Brassica napus
Source: PlantRegMap
Method: promoter motif matches that lie in conserved elements or pass the FunTFBS conservation filter

Targets with a functional binding site (FunTFBS) (114):
BnaA01g01130D, BnaA01g03620D, BnaA01g04410D, BnaA01g19150D, BnaA02g05100D, BnaA02g32360D, BnaA03g15030D, BnaA03g23070D, BnaA03g29410D, BnaA03g50850D, BnaA03g52850D, BnaA03g58750D, BnaA04g12460D, BnaA04g12920D, BnaA04g13280D, BnaA04g21240D, BnaA05g06820D, BnaA05g07530D, BnaA05g11950D, BNAA05G13000D, BnaA05g33550D, BnaA05g36390D, BnaA05g37400D, BnaA06g20850D, BnaA06g23370D,
BnaA07g15160D, BnaA07g25070D, BnaA07g25080D, BnaA07g28510D, BnaA07g31190D, BnaA08g02980D, BnaA08g08880D, BnaA08g25100D, BnaA09g02810D, BnaA09g06840D, BnaA09g08050D, BnaA09g08060D, BnaA09g11560D, BnaA09g30660D, BnaA09g33140D, BnaA09g35260D, BnaA09g38740D, BnaA09g49190D, BnaA10g05100D, BnaA10g05280D, BnaA10g12700D, BnaA10g13510D, BnaA10g13820D, BnaA10g15690D, BnaA10g19300D,
BnaA10g21820D, BnaA10g27520D, BnaAnng03180D, BnaAnng07570D, BnaAnng14320D, BnaAnng22150D, BnaAnng24810D, BnaAnng27090D, BnaC01g27720D, BnaC01g35860D, BnaC02g06690D, BnaC02g15310D, BnaC02g31740D, BnaC02g41070D, BnaC03g18050D, BnaC03g18070D, BnaC03g18260D, BnaC03g34680D, BnaC03g39080D, BnaC03g45710D, BnaC03g62140D, BnaC03g72140D, BnaC03g77170D, BnaC04g08360D, BnaC04g11350D,
BnaC04g34970D, BnaC04g41130D, BnaC04g51130D, BnaC05g10730D, BnaC05g17710D, BnaC05g24060D, BnaC05g45470D, BnaC06g00030D, BnaC06g01280D, BnaC06g20870D, BnaC06g21930D, BnaC06g26820D, BnaC06g31090D, BnaC06g31110D, BnaC06g34880D, BnaC07g06890D, BnaC07g07830D, BnaC07g44690D, BnaC08g03290D, BnaC08g12740D, BnaC08g15110D, BnaC08g16160D, BnaC08g17170D, BnaC08g18580D, BnaC08g26010D,
BnaC08g43490D, BnaC09g02560D, BnaC09g36370D, BnaC09g46170D, BnaC09g49510D, BnaC09g53580D, BnaCnng06870D, BnaCnng06880D, BnaCnng13910D, BnaCnng21200D, BnaCnng26420D, BnaCnng33380D, BnaCnng50760D, BNACNNG61640D

Regulon: BnaA06g15640D targets
